Organism: Micromonospora phaseoli. Proteins placed by automatic annotation (unreviewed entries).

Sub-pathway: (S)-dihydroorotate from bicarbonate
Step 1 of 3: carbamoyl-phosphate synthase (glutamine-hydrolyzing) (EC 6.3.5.5); glutaminase (EC 3.5.1.2). Genes: carA (SAMN05443287_101870, A0A1H6T3V0)
  hydrogencarbonate + L-glutamine + 2 ATP + H2O = carbamoyl phosphate + L-glutamate + 2 ADP + phosphate + 2 H(+) [RHEA:18633]
  L-glutamine + H2O = L-glutamate + NH4(+) [RHEA:15889]
Step 1 of 3: carbamoyl-phosphate synthase (glutamine-hydrolyzing) (EC 6.3.5.5); carbamoyl-phosphate synthase (ammonia) (EC 6.3.4.16). Genes: carB (SAMN05443287_101871, A0A1H6SV15)
  hydrogencarbonate + L-glutamine + 2 ATP + H2O = carbamoyl phosphate + L-glutamate + 2 ADP + phosphate + 2 H(+) [RHEA:18633]
  hydrogencarbonate + NH4(+) + 2 ATP = carbamoyl phosphate + 2 ADP + phosphate + 2 H(+) [RHEA:18029]
Step 2 of 3: aspartate carbamoyltransferase (EC 2.1.3.2). Genes: pyrB (SAMN05443287_101868, A0A1H6SVB7)
  carbamoyl phosphate + L-aspartate = N-carbamoyl-L-aspartate + phosphate + H(+) [RHEA:20013]
Step 3 of 3: dihydroorotase (EC 3.5.2.3). Genes: pyrC (SAMN05443287_101869, A0A1H6SUZ2)
  (S)-dihydroorotate + H2O = N-carbamoyl-L-aspartate + H(+) [RHEA:24296]

Sub-pathway: orotate from (S)-dihydroorotate (quinone route)
Step 1 of 1: dihydroorotate dehydrogenase (quinone) (EC 1.3.5.2). Genes: pyrD (SAMN05443287_101872, A0A1H6SV47)
  (S)-dihydroorotate + a quinone = orotate + a quinol [RHEA:30187]

Sub-pathway: UMP from orotate
Step 1 of 2: orotate phosphoribosyltransferase (EC 2.4.2.10). Genes: pyrE (SAMN05443287_107290, A0A1H7BHW2)
  orotidine 5'-phosphate + diphosphate = orotate + 5-phospho-alpha-D-ribose 1-diphosphate [RHEA:10380]
Step 2 of 2: orotidine-5'-phosphate decarboxylase (EC 4.1.1.23). Genes: pyrF (SAMN05443287_101874, A0A1H6SVA8)
  orotidine 5'-phosphate + H(+) = UMP + CO2 [RHEA:11596]

Pathway: UMP biosynthesis via de novo pathway (pyrimidine metabolism) in Micromonospora phaseoli.
